One subsystem of EMBL GEMs Geodermatophilus amargosae DSM 46136, a genome-scale metabolic model of Geodermatophilus amargosae DSM 46136: 20 reactions and 18 genes.
The model file names no subsystems; reactions are grouped by the subsystem or pathway that their identifiers have in BiGG, VMH, KEGG or MetaCyc, so a group may be only a fragment of its pathway.

- H2O + (S)-3-Hydroxyisobutyryl-CoA => CoA + H+ + 3-Hydroxy-2-methylpropanoate in the cytosol. 3-hydroxyisobutyryl-CoA hydrolase (EC 3.1.2.4), no gene assigned.
- NAD+ + 3-Hydroxy-2-methylpropanoate => H+ + NADH + (S)-Methylmalonate semialdehyde in the cytosol. 3-hydroxyisobutyrate dehydrogenase (EC 1.1.1.35), no gene assigned.
- H+ + 2 Pyruvate => (S)-2-Acetolactate + CO2 in the cytosol. Acetolactate synthase (EC 2.2.1.6), encoded by (WP_093580042.1 and WP_093580043.1) or (WP_093580042.1 and WP_093584066.1).
- (R)-2,3-Dihydroxy-3-methylbutanoate + NADP+ <=> (S)-2-Acetolactate + H+ + NADPH in the cytosol. Ketol-acid reductoisomerase (2,3-dihydroxy-3-methylbutanoate) (EC 1.1.1.86), encoded by WP_093580041.1.
- O2 + 2 Isobutyryl-CoA => 2 H2O + 2 2-Methylprop-2-enoyl-CoA in the cytosol. Acyl CoA dehydrogenase  isobutyryl CoA (EC 1.3.99.2), encoded by WP_093581648.1 or WP_093582595.1.
- (R)-2,3-Dihydroxy-3-methylbutanoate => 3-Methyl-2-oxobutanoate + H2O in the cytosol. Dihydroxy-acid dehydratase (2,3-dihydroxy-3-methylbutanoate) (EC 4.2.1.9), encoded by WP_093580046.1 or WP_093581149.1 or WP_093583250.1.
- 3-Methyl-2-oxobutanoate + Acetyl-CoA + H2O => 3-Carboxy-3-hydroxy-4-methylpentanoate + CoA + H+ in the cytosol. 2-isopropylmalate synthase (EC 2.3.3.13), encoded by WP_093577873.1 or WP_093580038.1.
- 2-Isopropylmaleate + H2O <=> 3-Carboxy-3-hydroxy-4-methylpentanoate in the cytosol. 2-isopropylmalate hydratase (EC 4.2.1.33), encoded by WP_093580022.1 and WP_093580023.1.
- H2O + NAD+ + L-Valine <=> 3-Methyl-2-oxobutanoate + H+ + NADH + Ammonium in the cytosol. Valine dehydrogenase (EC 1.4.1.23, 1.4.1.9), encoded by WP_093579347.1.
- 2-Oxoglutarate + L-Valine <=> 3-Methyl-2-oxobutanoate + L-Glutamate in the cytosol. Valine transaminase (EC 2.6.1.6), encoded by WP_093580112.1.
- 2-Oxoglutarate + L-Isoleucine <=> (S)-3-Methyl-2-oxopentanoate + L-Glutamate in the cytosol. Isoleucine transaminase (EC 2.6.1.42), encoded by WP_093580112.1.
- 2-Oxoglutarate + L-Leucine <=> 4-Methyl-2-oxopentanoate + L-Glutamate in the cytosol. Leucine transaminase (EC 2.6.1.67), encoded by WP_093580112.1.
- H2O + L-Leucine + NAD+ <=> 4-Methyl-2-oxopentanoate + H+ + NADH + Ammonium in the cytosol. L leucine dehydrogenase (EC 1.4.1.9), encoded by WP_093579347.1.
- 3-Carboxy-2-hydroxy-4-methylpentanoate + NAD+ => 3-Carboxy-4-methyl-2-oxopentanoate + H+ + NADH in the cytosol. 3-isopropylmalate dehydrogenase (EC 1.1.1.85), encoded by WP_093580039.1.
- 3-Carboxy-4-methyl-2-oxopentanoate + H+ => 4-Methyl-2-oxopentanoate + CO2 in the cytosol. 2-Oxo-4-methyl-3-carboxypentanoate decarboxylation (EC 1.1.1.85), spontaneous (no gene).
- 3-Carboxy-2-hydroxy-4-methylpentanoate <=> 2-Isopropylmaleate + H2O in the cytosol. 3-isopropylmalate dehydratase (EC 4.2.1.33), encoded by WP_093580022.1 and WP_093580023.1.
- L-Threonine => 2-Oxobutanoate + Ammonium in the cytosol. L-threonine deaminase (EC 4.3.1.19), encoded by WP_093579664.1 or WP_093582465.1.
- 2-Oxobutanoate + H+ + Pyruvate => (S)-2-Aceto-2-hydroxybutanoate + CO2 in the cytosol. 2-aceto-2-hydroxybutanoate synthase (EC 2.2.1.6), no gene assigned.
- (S)-2-Aceto-2-hydroxybutanoate + H+ + NADPH <=> (R)-2,3-Dihydroxy-3-methylpentanoate + NADP+ in the cytosol. Ketol-acid reductoisomerase (2-Acetolactate) (EC 1.1.1.86), encoded by WP_093580041.1.
- (R)-2,3-Dihydroxy-3-methylpentanoate => (S)-3-Methyl-2-oxopentanoate + H2O in the cytosol. Dihydroxy-acid dehydratase (2,3-dihydroxy-3-methylpentanoate) (EC 4.2.1.9), encoded by WP_093581149.1 or WP_093583250.1.

Genes: WP_093580042.1, WP_093580043.1, WP_093584066.1, WP_093581648.1, WP_093582595.1, WP_093580046.1, WP_093581149.1, WP_093583250.1, WP_093580112.1, WP_093580039.1, WP_093580022.1, WP_093580023.1, WP_093577873.1, WP_093580038.1, WP_093580041.1, WP_093579347.1, WP_093579664.1, WP_093582465.1

Subsystem: Valine, leucine, and isoleucine metabolism